Selenocysteinyl-tRNA(Sec) biosynthesis in Kocuria subflava

Class: Aminoacyl-tRNA biosynthesis. Proteins placed by automatic annotation (unreviewed entries).

Sub-pathway: L-seryl-tRNA(Sec) from L-serine and tRNA(Sec)
Step 1 of 1: serine--tRNA ligase (EC 6.1.1.11). Genes: serS (GTW58_04965, A0A846U3J1)
  tRNA(Sec) + L-serine + ATP = L-seryl-tRNA(Sec) + AMP + diphosphate + H(+) [RHEA:42580]
  tRNA(Ser) + L-serine + ATP = L-seryl-tRNA(Ser) + AMP + diphosphate + H(+) [RHEA:12292]

Sub-pathway: selenocysteinyl-tRNA(Sec) from L-seryl-tRNA(Sec) (bacterial route)
Step 1 of 1: L-seryl-tRNA(Sec) selenium transferase (EC 2.9.1.1). Genes: selA (GTW58_11660, A0A846TQ55)
  L-seryl-tRNA(Sec) + selenophosphate + H(+) = L-selenocysteinyl-tRNA(Sec) + phosphate [RHEA:22728]
